Organism: Glycine max
Source: MapMan bin assignment (PLAZA 5.0)

Nicotinate transporter (2):
- LOC100786568 (organic cation/carnitine transporter 7)
- LOC100816337 (organic cation/carnitine transporter 7)

Organic cation transporter (12):
- LOC100777344 (organic cation/carnitine transporter 1)
- LOC100786967 (organic cation/carnitine transporter 1)
- LOC100790008 (organic cation/carnitine transporter 3)
- LOC100794967 (organic cation/carnitine transporter 4)
- LOC100797665 (organic cation/carnitine transporter 4)
- LOC100805613 (organic cation/carnitine transporter 4)
- LOC100809734 (organic cation/carnitine transporter 3)
- LOC100812722 (organic cation/carnitine transporter 3)
- LOC100814182 (organic cation/carnitine transporter 4)
- LOC100816337 (organic cation/carnitine transporter 7)
- LOC100818415 (organic cation/carnitine transporter 4)
- LOC100819053 (solute carrier family 22 member 3-like protein)

MapMan bin: Solute transport > carrier-mediated transport > MFS superfamily > OCT family
Identifier: 24.2.2.3
Parent bin: Solute transport > carrier-mediated transport > MFS superfamily
Child terms with annotated genes: Solute transport > carrier-mediated transport > MFS superfamily > OCT family > nicotinate transporter (NiaP) (2); Solute transport > carrier-mediated transport > MFS superfamily > OCT family > organic cation transporter (OCT) (12)
